Phospholipid metabolism in Litorimonas taeanensis

Class: Lipid metabolism. Proteins placed by automatic annotation (unreviewed entries).

Member: acyl phosphate:glycerol-3-phosphate acyltransferase (EC 2.3.1.275). Genes: plsY (DES40_1077, A0A420WL49)
  an acyl phosphate + sn-glycerol 3-phosphate = a 1-acyl-sn-glycero-3-phosphate + phosphate [RHEA:34075]
Member: phosphate acyltransferase (EC 2.3.1.274). Genes: plsX (DES40_0742, A0A420WKH1)
  a fatty acyl-[ACP] + phosphate = an acyl phosphate + holo-[ACP] [RHEA:42292]
